C21-steroid hormone metabolism in Lynx canadensis

Class: Lipid metabolism. Proteins placed by automatic annotation (unreviewed entries).

Member: cholesterol monooxygenase (side-chain-cleaving) (EC 1.14.15.6). Genes: CYP11A1 (A0A667G615)
  6 reduced [adrenodoxin] + cholesterol + 3 O2 + 6 H(+) = 4-methylpentanal + pregnenolone + 6 oxidized [adrenodoxin] + 4 H2O [RHEA:35739]
  (20R,22R)-20,22-dihydroxycholesterol + 2 reduced [adrenodoxin] + O2 + 2 H(+) = 4-methylpentanal + pregnenolone + 2 oxidized [adrenodoxin] + 2 H2O [RHEA:34343]
  2 reduced [adrenodoxin] + cholesterol + O2 + 2 H(+) = (22R)-hydroxycholesterol + 2 oxidized [adrenodoxin] + H2O [RHEA:34335]
